Transport in Planktothrix paucivesiculata PCC 9631
Subsystem of EMBL GEMs Planktothrix paucivesiculata PCC 9631, a genome-scale metabolic model of Planktothrix paucivesiculata PCC 9631. It holds 46 reactions and 47 genes.
The model file names no subsystems; reactions are grouped by the subsystem or pathway that their identifiers have in BiGG, VMH, KEGG or MetaCyc, so a group may be only a fragment of its pathway.

reaction | equation | compartment | EC | gene rule | PMID
3  AMP transport inout via proton symport | 3'-AMP [extracellular space] + H+ [extracellular space] <-> H+ [cytosol] + 3'-AMP [cytosol] | several | - | - | -
3  CMP transport in via proton symport | 3'-cmp [extracellular space] + H+ [extracellular space] <-> H+ [cytosol] + 3'-cmp [cytosol] | several | - | - | -
Guanosine 3  phsophate transport inout via proton symport | 3'-GMP [extracellular space] + H+ [extracellular space] <-> H+ [cytosol] + 3'-GMP [cytosol] | several | - | - | -
3  UMP transport in via proton symport | 3'-UMP [extracellular space] + H+ [extracellular space] <-> H+ [cytosol] + 3'-UMP [cytosol] | several | - | - | -
L aspartate reversible transport via proton symport | L-Aspartate [extracellular space] + H+ [extracellular space] <-> L-Aspartate [cytosol] + H+ [cytosol] | several | - | WP_083617440.1 | -
Calcium efflux  via ABC system | ATP [cytosol] + Calcium [cytosol] + H2O [cytosol] -> ADP [cytosol] + H+ [cytosol] + Phosphate [cytosol] + Calcium [extracellular space] | several | 3.6.3, 3.6.3.8 | WP_083619188.1 | -
Cadminum transport out via antiport | Cadmium [cytosol] + H+ [extracellular space] + Potassium [extracellular space] -> H+ [cytosol] + Potassium [cytosol] + Cadmium [extracellular space] | several | - | WP_083620334.1 | -
Cellobiose transport via PEP:Pyr PTS | Phosphoenolpyruvate [cytosol] + Cellobiose [extracellular space] -> Pyruvate [periplasm] + 6pgg c [cytosol] | several | - | - | -
Choline sulfate transport in via ABC system | ATP [cytosol] + H2O [cytosol] + Choline sulfate [extracellular space] -> ADP [cytosol] + H+ [cytosol] + Phosphate [cytosol] + Choline sulfate [cytosol] | several | - | - | -
Citrate transport in via Ni complex | Citrate [extracellular space] + H+ [extracellular space] + Nickel [extracellular space] -> Citrate [cytosol] + H+ [cytosol] + Nickel [cytosol] | several | - | - | -
Cytidine transport in via proton symport | Cytidine [extracellular space] + H+ [extracellular space] -> Cytidine [cytosol] + H+ [cytosol] | several | - | WP_083621108.1 | -
Dodecanoate transport via proton symport | Dodecanoate (n-C12:0) [periplasm] + H+ [periplasm] -> Dodecanoate (n-C12:0) [cytosol] + H+ [cytosol] | several | - | WP_083623198.1 | -
Iron (II) transport via ABC system | ATP [cytosol] + H2O [cytosol] + Fe2+ [extracellular space] -> ADP [cytosol] + Fe2+ [cytosol] + H+ [cytosol] + Phosphate [cytosol] | several | - | WP_083616309.1 | -
D-glucose transport via ABC system | ATP [cytosol] + H2O [cytosol] + D-Glucose [extracellular space] -> ADP [cytosol] + D-Glucose [cytosol] + H+ [cytosol] + Phosphate [cytosol] | several | 3.6.3.17 | WP_083622208.1 and WP_083622209.1 and WP_083623665.1 | -
L-glutamate transport via ABC system | ATP [cytosol] + H2O [cytosol] + L-Glutamate [extracellular space] -> ADP [cytosol] + L-Glutamate [cytosol] + H+ [cytosol] + Phosphate [cytosol] | several | 3.6.3.21 | WP_083616671.1 and WP_083616673.1 | -
L glutamate transport via proton symport  reversible | L-Glutamate [extracellular space] + H+ [extracellular space] <-> L-Glutamate [cytosol] + H+ [cytosol] | several | - | WP_083617440.1 | -
Sn-Glycerol 3-phosphate transport via ABC system | ATP [cytosol] + H2O [cytosol] + Glycerol 3-phosphate [extracellular space] -> ADP [cytosol] + Glycerol 3-phosphate [cytosol] + H+ [cytosol] + Phosphate [cytosol] | several | 3.6.3.20 | WP_083620202.1 and WP_083621310.1 and WP_083621759.1 | -
Hexadecanoate transport via proton symport | H+ [periplasm] + Hexadecanoate (n-C16:0) [periplasm] -> H+ [cytosol] + Hexadecanoate (n-C16:0) [cytosol] | several | - | WP_083624584.1 | -
Inositol transport in via proton symport | H+ [extracellular space] + Myo-Inositol [extracellular space] <-> H+ [cytosol] + Myo-Inositol [cytosol] | several | - | WP_083617109.1 | -
Potassium transport via uniport (facilitated diffusion) | Potassium [extracellular space] -> Potassium [cytosol] | several | - | WP_083619298.1 | -
Lactose transport via PEP:Pyr PTS | Phosphoenolpyruvate [cytosol] + Lactose [extracellular space] -> Pyruvate [cytosol] + Lactose-6-phosphate [cytosol] | several | - | - | -
Maltose transport via ABC system | ATP [cytosol] + H2O [cytosol] + Maltose [extracellular space] -> ADP [cytosol] + H+ [cytosol] + Maltose [cytosol] + Phosphate [cytosol] | several | 3.6.3.19 | WP_083622208.1 and WP_083622209.1 and WP_083623665.1 | -
MALTHPabc | ATP [cytosol] + H2O [cytosol] + Maltoheptaose [extracellular space] -> ADP [cytosol] + H+ [cytosol] + Maltoheptaose [cytosol] + Phosphate [cytosol] | several | - | WP_083622208.1 and WP_083622209.1 and WP_083623665.1 | -
Magnesium transport in/out via permease (no H+) | Magnesium [extracellular space] -> Magnesium [cytosol] | several | - | WP_083617421.1 | -
Manganese transport in via proton symport | H+ [extracellular space] + Mn2+ [extracellular space] -> H+ [cytosol] + Mn2+ [cytosol] | several | - | - | -
Active co2 transporter facilitator (periplasm) | 3 H+ [cytosol] + H2O [cytosol] + NADPH [cytosol] + CO2 [periplasm] + Plastoquinone [periplasm] -> Bicarbonate [cytosol] + NADP+ [cytosol] + 3 H+ [periplasm] + Plastoquinol [periplasm] | several | - | WP_083616241.1 and WP_083617532.1 and WP_083619440.1 and WP_083619794.1 and WP_083620430.1 and WP_083623167.1 and WP_083623169.1 and WP_083623171.1 and WP_083623177.1 and WP_083623179.1 and WP_083623181.1 and WP_083623280.1 and WP_083623317.1 and WP_083623321.1 and WP_083623322.1 and WP_083623895.1 and WP_083624106.1 | -
Ammonia ireversible transport (periplasm) | H+ [periplasm] + Ammonium [periplasm] -> H+ [cytosol] + Ammonium [cytosol] | several | - | WP_083621316.1 or WP_083621318.1 | -
O-antigen unit (O5) translocase | H+ [periplasm] + Undecaprenyl diphosphate galactose-rhamnose-mannose-abequose-acetyl [cytosol] -> H+ [cytosol] + Undecaprenyl diphosphate galactose-rhamnose-mannose-abequose-acetyl [periplasm] | several | - | - | -
O-antigen unit (O5) translocase | Undecaprenyl diphosphate galactose-rhamnose-mannose-abequose-acetyl [periplasm] -> Undecaprenyl diphosphate galactose-rhamnose-mannose-abequose-acetyl [extracellular space] | several | - | - | -
Octadecanoate transport via proton symport | H+ [periplasm] + Octadecanoate (n-C18:0) [periplasm] -> H+ [cytosol] + Octadecanoate (n-C18:0) [cytosol] | several | - | - | -
Octadecenoate transport via proton symport | H+ [periplasm] + Octadecenoate (n-C18:1) [periplasm] -> H+ [cytosol] + Octadecenoate (n-C18:1) [cytosol] | several | - | - | -
Pdima translocase | Phthiocerol dimycocerosate A (Mtb) [cytosol] -> Phthiocerol dimycocerosate A (Mtb) [extracellular space] | several | - | - | -
Phosphate transport via ABC system | ATP [cytosol] + H2O [cytosol] + Phosphate [extracellular space] -> ADP [cytosol] + H+ [cytosol] + 2 Phosphate [cytosol] | several | 3.6.3.27 | WP_083620648.1 | -
O Phospho L serine transport in via proton symport | H+ [extracellular space] + O-Phospho-L-serine [extracellular space] <-> H+ [cytosol] + O-Phospho-L-serine [cytosol] | several | - | - | -
Putrescine transport via ABC system | ATP [cytosol] + H2O [cytosol] + Putrescine [extracellular space] -> ADP [cytosol] + H+ [cytosol] + Phosphate [cytosol] + Putrescine [cytosol] | several | 3.6.3.31 | WP_083618014.1 and WP_083618016.1 and WP_083620306.1 and WP_083622770.1 | -
D-ribose transport via ABC system | ATP [cytosol] + H2O [cytosol] + D-Ribose [extracellular space] -> ADP [cytosol] + H+ [cytosol] + Phosphate [cytosol] + D-Ribose [cytosol] | several | 3.6.3.17 | WP_083622208.1 and WP_083622209.1 and WP_083623665.1 | -
Sulfate transport in via proton symport | H+ [extracellular space] + Sulfate [extracellular space] -> H+ [cytosol] + Sulfate [cytosol] | several | - | WP_083618126.1 or WP_083623839.1 | -
Spermidine transport via ABC system | ATP [cytosol] + H2O [cytosol] + Spermidine [extracellular space] -> ADP [cytosol] + H+ [cytosol] + Phosphate [cytosol] + Spermidine [cytosol] | several | 3.6.3.31 | WP_083618014.1 and WP_083618016.1 and WP_083620306.1 and WP_083622770.1 | -
Sulfur diffusion | Sulfur [extracellular space] <-> Sulfur [cytosol] | several | - | none (spontaneous) | -
Thymidine transport in via proton symport | H+ [extracellular space] + Thymidine [extracellular space] -> H+ [cytosol] + Thymidine [cytosol] | several | - | WP_083621108.1 | -
Trehalose  transport via ABC system | ATP [cytosol] + H2O [cytosol] + Trehalose [extracellular space] -> ADP [cytosol] + H+ [cytosol] + Phosphate [cytosol] + Trehalose [cytosol] | several | - | WP_083622208.1 and WP_083622209.1 and WP_083623665.1 | -
Tetradecanoate transport via proton symport | H+ [periplasm] + Tetradecanoate (n-C14:0) [periplasm] -> H+ [cytosol] + Tetradecanoate (n-C14:0) [cytosol] | several | - | WP_083623198.1 | -
D-xylose transport via ABC system | ATP [cytosol] + H2O [cytosol] + D-Xylose [extracellular space] -> ADP [cytosol] + H+ [cytosol] + Phosphate [cytosol] + D-Xylose [cytosol] | several | - | WP_083622208.1 and WP_083622209.1 and WP_083623665.1 | -
Zinc transport out via antiport | Zinc [cytosol] + H+ [extracellular space] + Potassium [extracellular space] -> H+ [cytosol] + Potassium [cytosol] + Zinc [extracellular space] | several | - | WP_083620334.1 | -
Cobalt transport via ABC system | ATP [cytosol] + H2O [cytosol] + Co2+ [extracellular space] -> ADP [cytosol] + Co2+ [cytosol] + H+ [cytosol] + Phosphate [cytosol] | several | - | WP_083617369.1 and WP_083621104.1 and WP_083624594.1 | -
Cobalt (Co+2) transport via diffusion (extracellular to cytoplasm) | Co2+ [cytosol] <-> Co2+ [extracellular space] | several | - | WP_083617421.1 | -

Genes: WP_083617440.1, WP_083619188.1, WP_083620334.1, WP_083617369.1, WP_083621104.1, WP_083624594.1, WP_083617421.1, WP_083621108.1, WP_083623198.1, WP_083616309.1, WP_083622208.1, WP_083622209.1, WP_083623665.1, WP_083616671.1, WP_083616673.1, WP_083620202.1, WP_083621310.1, WP_083621759.1, WP_083624584.1, WP_083617109.1, WP_083619298.1, WP_083616241.1, WP_083617532.1, WP_083619440.1, WP_083619794.1, WP_083620430.1, WP_083623167.1, WP_083623169.1, WP_083623171.1, WP_083623177.1, WP_083623179.1, WP_083623181.1, WP_083623280.1, WP_083623317.1, WP_083623321.1, WP_083623322.1, WP_083623895.1, WP_083624106.1, WP_083621316.1, WP_083621318.1, WP_083620648.1, WP_083618014.1, WP_083618016.1, WP_083620306.1, WP_083622770.1, WP_083618126.1, WP_083623839.1